L-threonine biosynthesis in Mucilaginibacter ginsenosidivorax

Class: Amino-acid biosynthesis. Proteins placed by automatic annotation (unreviewed entries).

Sub-pathway: L-threonine from L-aspartate
Step 1 of 5: aspartate kinase (EC 2.7.2.4). Genes: FSB76_04000 (A0A5B8VU59), FSB76_05400 (A0A5B8VV01)
  L-aspartate + ATP = 4-phospho-L-aspartate + ADP [RHEA:23776]
Step 1 of 5: aspartate kinase (EC 2.7.2.4); homoserine dehydrogenase (EC 1.1.1.3). Genes: thrA (FSB76_15165, A0A5B8W097)
  L-aspartate + ATP = 4-phospho-L-aspartate + ADP [RHEA:23776]
  L-homoserine + NAD(+) = L-aspartate 4-semialdehyde + NADH + H(+) [RHEA:15757]
  L-homoserine + NADP(+) = L-aspartate 4-semialdehyde + NADPH + H(+) [RHEA:15761]
Step 2 of 5: aspartate-semialdehyde dehydrogenase (EC 1.2.1.11). Genes: asd (FSB76_16725, A0A5B8W0Z9)
  L-aspartate 4-semialdehyde + phosphate + NADP(+) = 4-phospho-L-aspartate + NADPH + H(+) [RHEA:24284]
Step 3 of 5: homoserine dehydrogenase (EC 1.1.1.3). Genes: FSB76_30930 (A0A5B8W9N5)
  L-homoserine + NADP(+) = L-aspartate 4-semialdehyde + NADPH + H(+) [RHEA:15761]
Step 4 of 5: homoserine kinase (EC 2.7.1.39). Genes: thrB (FSB76_15170, A0A5B8VZV0)
  L-homoserine + ATP = O-phospho-L-homoserine + ADP + H(+) [RHEA:13985]
Step 5 of 5: threonine synthase (EC 4.2.3.1). Genes: thrC (FSB76_15175, A0A5B8W0Q8)
  O-phospho-L-homoserine + H2O = L-threonine + phosphate [RHEA:10840]
